Organism: Elaeis guineensis
Source: MapMan bin assignment (PLAZA 5.0)

Genes assigned to this bin (3):
- p5.00_sc00042_p0068
- p5.00_sc00167_p0058
- p5.00_sc00008_p0317

MapMan bin: Phytohormone action > ethylene > perception and signal transduction > signal transducer (EIN3/EIL)
Identifier: 11.5.2.8
Parent bin: Phytohormone action > ethylene > perception and signal transduction
